A KEGG organism pathway
Organism: Celeribacter indicus (Prokaryotes > Bacteria > Alphaproteobacteria > Celeribacter)
Derived from the reference map by orthology, which does not show that the pathway is active here.

Reactions
  Succinate + Quinone => Fumarate + Hydroquinone. Quinone + Succinate <=> Hydroquinone + Fumarate (R02164, EC 1.3.5.1). Catalysed by succinate dehydrogenase flavoprotein subunit: sdhA (P73_3862); succinate dehydrogenase iron-sulfur subunit: sdhB (P73_3860); succinate dehydrogenase cytochrome b subunit: P73_3864; succinate dehydrogenase membrane anchor subunit: P73_3863.
  Ubiquinone + NADH + H+ => Ubiquinol + NAD+. Ubiquinone + NADH + H+ + 4 H+ <=> Ubiquinol + NAD+ + 4 H+ (R11945, EC 7.1.1.2). Catalysed by NADH-quinone oxidoreductase subunit A: P73_3449; NADH-quinone oxidoreductase subunit B: P73_3448; NADH-quinone oxidoreductase subunit C: P73_3447; NADH-quinone oxidoreductase subunit D: P73_3445; NADH-quinone oxidoreductase subunit E: P73_3444; NADH-quinone oxidoreductase subunit F: P73_3441; NADH-quinone oxidoreductase subunit G: P73_3438; NADH-quinone oxidoreductase subunit H: P73_3436; NADH-quinone oxidoreductase subunit I: P73_3435; NADH-quinone oxidoreductase subunit J: P73_3433; NADH-quinone oxidoreductase subunit K: P73_3432; NADH-quinone oxidoreductase subunit L: P73_3431; NADH-quinone oxidoreductase subunit M: P73_3430; NADH-quinone oxidoreductase subunit N: P73_3429.

Other genes on the map
  P73_0318: ubiquinol-cytochrome c reductase, iron-sulfur subunit [K00411; EC 7.1.1.8]
  P73_0319: cytochrome b/b6 domain-containing protein [K00412]
  P73_0320: cytochrome c1 [K00413]
  P73_1230: protoheme IX farnesyltransferase [K02257; EC 2.5.1.141]
  P73_3331: cytochrome C oxidase subunit IV [K02300]
  P73_4375: cytochrome C oxidase subunit IV [K02300]
  P73_1233: cytochrome c oxidase subunit 3 [K02276; EC 7.1.1.9]
  P73_3165: cytochrome-c oxidase [K02274; EC 7.1.1.9]
  P73_4342: cytochrome c oxidase subunit I [K15408; EC 7.1.1.9]
  P73_4343: cytochrome c, monoheme [K02275; EC 7.1.1.9]
  P73_1229: cytochrome c oxidase subunit II [K02275; EC 7.1.1.9]
  P73_1232: cytochrome C oxidase assembly protein [K02258]
  P73_2319: cytochrome oxidase assembly [K02259; EC 1.17.99.9]
  P73_4186: cbb3-type cytochrome c oxidase subunit I [K00404; EC 7.1.1.9]
  P73_4185: cbb3-type cytochrome c oxidase subunit II [K00405]
  P73_4184: cbb3-type cytochrome c oxidase subunit IV [K00407]
  P73_4183: Cbb3-type cytochrome c oxidase CcoP subunit [K00406]
  P73_3330: cytochrome o ubiquinol oxidase subunit III (Ubiquinol oxidase chain C) [K02299]
  P73_4374: cytochrome c oxidase subunit III [K02299]
  P73_3329: cytochrome o ubiquinol oxidase subunit I [K02298; EC 7.1.1.3]
  P73_4373: cytochrome-c oxidase [K02298; EC 7.1.1.3]
  P73_3328: cytochrome o ubiquinol oxidase subunit II [K02297; EC 7.1.1.3]
  P73_1011: cytochrome d ubiquinol oxidase subunit I [K00425; EC 7.1.1.7]
  P73_4370: cytochrome bd ubiquinol oxidase, subunit I [K00425; EC 7.1.1.7]
  P73_1010: cytochrome d ubiquinol oxidase subunit II [K00426; EC 7.1.1.7]
  P73_4371: Quinol oxidase subunit II QxtB [K00426; EC 7.1.1.7]
  P73_1009: membrane bound YbgT-like protein [K00424; EC 7.1.1.7]
  P73_3164: cytochrome c family protein [K08738]
  P73_4205: cytochrome c, class I [K08738]
  P73_3649: F0F1 ATP synthase subunit alpha [K02111; EC 7.1.2.2, 7.2.2.1]
  P73_3725: ATP synthase F1 subunit alpha [K02111; EC 7.1.2.2, 7.2.2.1]
  P73_3647: F0F1 ATP synthase subunit beta [K02112; EC 7.1.2.2, 7.2.2.1]
  P73_3732: F0F1 ATP synthase subunit beta [K02112; EC 7.1.2.2, 7.2.2.1]
  P73_3648: F0F1 ATP synthase subunit gamma [K02115]
  P73_3724: ATP synthase F1 subunit gamma [K02115]
  P73_3650: ATP synthase subunit delta [K02113]
  atpC (P73_3646): F0F1 ATP synthase subunit epsilon [K02114]
  P73_3731: ATP synthase F1 subunit epsilon [K02114]
  P73_0753: F0F1 ATP synthase subunit A [K02108]
  P73_3728: F0F1 ATP synthase subunit A [K02108]
  P73_0755: F0F1 ATP synthase subunit B' [K02109]
  P73_0756: F0F1 ATP synthase subunit B [K02109]
  P73_3726: ATP synthase F0 subunit B [K02109]
  P73_0754: F0F1 ATP synthase subunit C [K02110]
  P73_3727: F0F1 ATP synthase subunit C [K02110]
  P73_3636: manganese-dependent inorganic pyrophosphatase [K15986; EC 3.6.1.1]
  P73_2220: hypothetical protein [K22468; EC 2.7.4.34]
  P73_3518: hypothetical protein [K22468; EC 2.7.4.34]
  P73_3352: hypothetical protein [K22468; EC 2.7.4.34]

Name of this pathway: Oxidative phosphorylation - Celeribacter indicus
KEGG pathway cid00190
Class: Metabolism > Energy metabolism

Modules complete in this genome
  Cytochrome c oxidase, cbb3-type (M00156)
  Cytochrome bd ubiquinol oxidase (M00153)
  NADH:quinone oxidoreductase, prokaryotes (M00144)
  Succinate dehydrogenase, prokaryotes (M00149)
  Cytochrome bc1 complex respiratory unit (M00151)
  Cytochrome c oxidase, prokaryotes (M00155)
  Cytochrome o ubiquinol oxidase (M00417)
  F-type ATPase, prokaryotes and chloroplasts (M00157)
